Pathway: Butanoate metabolism - Amphibacillus xylanus
KEGG pathway axl00650
Organism: Amphibacillus xylanus (Prokaryotes > Bacteria > Bacilli > Amphibacillus)
Genes are placed on KEGG's reference pathway by orthology. The organism may not use every step.
Class: Metabolism > Carbohydrate metabolism

## Reactions
* Acetyl-CoA <=> Acetoacetyl-CoA. 2 Acetyl-CoA <=> CoA + Acetoacetyl-CoA (R00238, EC 2.3.1.9). Catalysed by acetyl-CoA C-acetyltransferase: AXY_13160.
* Acetoacetyl-CoA + Acetyl-CoA => (S)-3-Hydroxy-3-methylglutaryl-CoA. (S)-3-Hydroxy-3-methylglutaryl-CoA + CoA <=> Acetyl-CoA + H2O + Acetoacetyl-CoA (R01978, EC 2.3.3.10). Catalysed by hydroxymethylglutaryl-CoA synthase: mvaS (AXY_13150).
* Pyruvate => Acetyl-CoA. Acetyl-CoA + Formate <=> CoA + Pyruvate (R00212, EC 2.3.1.54). Catalysed by formate C-acetyltransferase: pflB (AXY_03030).
* Pyruvate => (S)-2-Acetolactate. (S)-2-Acetolactate + CO2 <=> 2 Pyruvate (R00226, EC 2.2.1.6). Catalysed by acetolactate synthase I/II/III large subunit: ilvB (AXY_16450); acetolactate synthase I/III small subunit: ilvN (AXY_16460).
* (R)-Acetoin <=> (R,R)-Butane-2,3-diol. (R,R)-Butane-2,3-diol + NAD+ <=> (R)-Acetoin + NADH + H+ (R02946, EC 1.1.1.4). Catalysed by (R,R)-butanediol dehydrogenase / meso-butanediol dehydrogenase / diacetyl reductase: AXY_04200.
* Diacetyl => (R)-Acetoin. (R)-Acetoin + NAD+ <=> Diacetyl + NADH + H+ (R02855, EC 1.1.1.303). Catalysed by (R,R)-butanediol dehydrogenase / meso-butanediol dehydrogenase / diacetyl reductase: AXY_04200.
* Butanal => Butanoyl-CoA. Butanal + CoA + NAD+ <=> Butanoyl-CoA + NADH + H+ (R01172, EC 1.2.1.10). Catalysed by acetaldehyde dehydrogenase / alcohol dehydrogenase: adhE (AXY_03010).
* meso-2,3-Butanediol <=> (S)-Acetoin. meso-2,3-Butanediol + NAD+ <=> (S)-Acetoin + NADH + H+ (R10504, EC 1.1.1.-). Catalysed by (R,R)-butanediol dehydrogenase / meso-butanediol dehydrogenase / diacetyl reductase: AXY_04200.
